Organism: Acinetobacter parvus DSM 16617 = CIP 108168. Proteins placed by automatic annotation (unreviewed entries).

Sub-pathway: ppGpp from GDP
Step 1 of 1: guanosine-3',5'-bis(diphosphate) 3'-diphosphatase (EC 3.1.7.2). Genes: F988_02564 (N8RNZ3)
  guanosine 3',5'-bis(diphosphate) + H2O = GDP + diphosphate + H(+) [RHEA:14253]

Pathway: ppGpp biosynthesis (purine metabolism) in Acinetobacter parvus DSM 16617 = CIP 108168.
